DNA damage response > base excision repair (BER) > DNA phosphatase (ZDP)
Marchantia polymorpha, MapMan bin assignment (PLAZA 5.0)

Identifier: 14.5.6
Parent bin: DNA damage response > base excision repair (BER)

Genes assigned to this bin (1):
- Mapoly0056s0069
